Heme and Siroheme biosynthesis in Citrus sinensis

Organism: Citrus sinensis. PlantSEED functional roles with their genes and reactions; genes were assigned by protein similarity to curated Arabidopsis enzymes.

Sirohydrochlorin ferrochelatase (EC 4.99.1.4)
  genes: orange1.1g023828m
  2 H+ + Siroheme <=> Sirohydrochlorin + Fe+2
Ferrochelatase, protoheme ferro-lyase (EC 4.99.1.1)
  genes: orange1.1g011874m, orange1.1g009474m
  Protoporphyrin + Fe+2 <=> Heme + 2 H+
Heme O synthase, protoheme IX farnesyltransferase (EC 2.5.1.-) COX10-CtaB
  genes: orange1.1g015045m
  H2O + Heme + Farnesyldiphosphate <=> PPi + hemeO
Uroporphyrinogen III decarboxylase (EC 4.1.1.37)
  genes: orange1.1g015201m, orange1.1g016596m
  4 H+ + UroporphyrinogenIII => 4 CO2 + CoproporphyrinogenIII
Coproporphyrinogen III oxidase, aerobic (EC 1.3.3.3)
  genes: orange1.1g014082m
  O2 + 2 H+ + CoproporphyrinogenIII => 2 H2O + 2 CO2 + ProtoporphyrinogenIX
Protoporphyrinogen IX oxidase, aerobic, HemY (EC 1.3.3.4)
  genes: orange1.1g013082m, orange1.1g014922m
  3 O2 + 2 ProtoporphyrinogenIX <=> 6 H2O + 2 Protoporphyrin
Uroporphyrinogen-III methyltransferase (EC 2.1.1.107)
  genes: orange1.1g016852m
  S-Adenosyl-L-methionine + Precorrin 1 <=> S-Adenosyl-homocysteine + Precorrin 2
  S-Adenosyl-L-methionine + UroporphyrinogenIII <=> S-Adenosyl-homocysteine + H+ + Precorrin 1

Class: Cofactors

MetaCyc pathways covered: heme b biosynthesis I (aerobic)